Prephenate biosynthesis in [Bacillus] enclensis

Class: Metabolic intermediate biosynthesis. Proteins placed by automatic annotation (unreviewed entries).

Sub-pathway: prephenate from chorismate
Step 1 of 1: chorismate mutase (EC 5.4.99.5). Genes: GA0061094_0889 (A0A0V8HM19)
  chorismate = prephenate [RHEA:13897]
